isoprenaline pharmacodynamics pathway
Pan paniscus, Rat Genome Database Pathway Ontology annotations

The pathway of isoprenaline-target interaction and of the biochemical or physiological responses to drug. The drug is a non-selective beta adrenergic agonist used for the treatment of heart block and slow heart rate.  Genetic variations can cause differences in the response of the organism to the drug.

Identifier: PW:0002503
Parent terms: is a isoprenaline drug pathway
Evidence codes: ISO sequence orthology

Genes annotated directly: ISO from SMPDB (60):
ABCC8 ABCC9 ADRB1 AGTR1 ALG10B ATP1A1 ATP1A2 ATP1A3 ATP1A4 ATP1B1 ATP1B2 ATP1B3 ATP1B4 ATP2A2 CACNA1C CACNA1G CACNA1H CACNA2D2 CACNB1 CALM1 CHRM2 DLG1 FXYD2 HCN4 ITPR1
KCNA5 KCND3 KCNE1 KCNE2 KCNH2 KCNIP2 KCNJ11 KCNJ2 KCNJ3 KCNJ4 KCNJ5 KCNJ8 KCNK1 KCNQ1 MYLK PLCB1 PLN PRKACA PRKAR1A RYR2 SCN5A SLC8A1 SNTA1 SNTB1 SNTB2
TNNC1 TNNC2 TNNI1 TNNI2 TNNI3 TNNT1 TNNT2 TNNT3 TPM1 TPM2
